# Protein translocation > peroxisome > PEX19 insertion system > membrane anchor component PEX3

Organism: Olea europaea
Source: MapMan bin assignment (PLAZA 5.0)

Genes assigned to this bin (3):
- Oeu017505.1
- Oeu017507.1
- Oeu053224.1

Identifier: 23.4.2.2
Parent bin: Protein translocation > peroxisome > PEX19 insertion system
